Membrane Lipid Metabolism in Piscirickettsia litoralis Y2
Subsystem of EMBL GEMs Piscirickettsia litoralis Y2, a genome-scale metabolic model of Piscirickettsia litoralis Y2. It holds 53 reactions and 15 genes.
The model file names no subsystems; reactions are grouped by the subsystem or pathway that their identifiers have in BiGG, VMH, KEGG or MetaCyc, so a group may be only a fragment of its pathway.

reaction | equation | compartment | EC | gene rule | PMID
Acyl-CoA dehydrogenase (butanoyl-CoA) | Butanoyl-CoA + FAD <=> Crotonoyl-CoA + FADH2 | cytosol | 1.3.99.3 | WP_077216931.1 | -
3-hydroxyacyl-CoA dehydratase (3-hydroxybutanoyl-CoA) | (S)-3-Hydroxybutanoyl-CoA <=> Crotonoyl-CoA + H2O | cytosol | 4.2.1.55 | WP_069311755.1 or WP_069311756.1 | -
Acyl-CoA dehydrogenase (hexanoyl-CoA) | FAD + Hexanoyl-CoA (n-C6:0CoA) <=> FADH2 + Trans-Hex-2-enoyl-CoA | cytosol | 1.3.99.3 | WP_077216931.1 | -
3-hydroxyacyl-CoA dehydratase (3-hydroxyhexanoyl-CoA) | (S)-3-Hydroxyhexanoyl-CoA <=> H2O + Trans-Hex-2-enoyl-CoA | cytosol | 4.2.1.74 | WP_069311755.1 or WP_069311756.1 | -
Acyl-CoA dehydrogenase (octanoyl-CoA) | FAD + Octanoyl-CoA (n-C8:0CoA) <=> FADH2 + Trans-Oct-2-enoyl-CoA | cytosol | 1.3.99.3 | WP_077216931.1 | -
3-hydroxyacyl-CoA dehydratase (3-hydroxyoctanoyl-CoA) | (S)-3-Hydroxyoctanoyl-CoA <=> H2O + Trans-Oct-2-enoyl-CoA | cytosol | 4.2.1.74 | WP_069311755.1 or WP_069311756.1 | -
Acyl-CoA dehydrogenase (dodecanoyl-CoA) | Dodecanoyl-CoA (n-C12:0CoA) + FAD => Trans-Dodec-2-enoyl-CoA + FADH2 | cytosol | 1.3.99.3 | WP_077216931.1 | -
3-hydroxyacyl-CoA dehydratase (3-hydroxydodecanoyl-CoA) | (S)-3-Hydroxydodecanoyl-CoA <=> Trans-Dodec-2-enoyl-CoA + H2O | cytosol | 4.2.1.74 | WP_069311755.1 or WP_069311756.1 | -
Acyl-CoA dehydrogenase (tetradecanoyl-CoA) | FAD + Tetradecanoyl-CoA (n-C14:0CoA) <=> FADH2 + Trans-Tetradec-2-enoyl-CoA | cytosol | 1.3.99.3 | WP_077216931.1 | -
3-cis-2-trans-enoyl-CoA isomerase | Tetradecenoyl-CoA (n-C14:1CoA) <=> Trans-Tetradec-2-enoyl-CoA | cytosol | 5.3.3.8 | WP_069311535.1 or WP_069311755.1 | -
3-hydroxyacyl-CoA dehydratase (3-hydroxytetradecanoyl-CoA) | (S)-3-Hydroxytetradecanoyl-CoA <=> H2O + Trans-Tetradec-2-enoyl-CoA | cytosol | 4.2.1.74 | WP_069311755.1 or WP_069311756.1 | -
Acyl-CoA dehydrogenase (octadecanoyl-CoA) | FAD + Stearoyl-CoA (n-C18:0CoA) <=> FADH2 + Trans-Octadec-2-enoyl-CoA | cytosol | - | WP_077216931.1 | -
3-cis-2-trans-enoyl-CoA isomerase | Octadecenoyl-CoA (n-C18:1CoA) <=> Trans-Octadec-2-enoyl-CoA | cytosol | 5.3.3.8 | WP_069311535.1 or WP_069311755.1 | -
3-hydroxyacyl-CoA dehydratase (3-hydroxyoctadecanoyl-CoA) | (S)-3-Hydroxyoctadecanoyl-CoA <=> H2O + Trans-Octadec-2-enoyl-CoA | cytosol | 4.2.1.134 | WP_069311755.1 or WP_069311756.1 | -
3-cis-2-trans-enoyl-CoA isomerase | Hexadecenoyl-CoA (n-C16:1CoA) <=> Trans-Hexadec-2-enoyl-CoA | cytosol | 5.3.3.8 | WP_069311535.1 or WP_069311755.1 | -
Acyl-CoA dehydrogenase (hexadecanoyl-CoA) | FAD + Palmitoyl-CoA (n-C16:0CoA) <=> FADH2 + Trans-Hexadec-2-enoyl-CoA | cytosol | 1.3.99.3 | WP_077216931.1 | -
3-hydroxyacyl-CoA dehydratase (3-hydroxyhexadecanoyl-CoA) | (S)-3-Hydroxyhexadecanoyl-CoA <=> H2O + Trans-Hexadec-2-enoyl-CoA | cytosol | 4.2.1.74 | WP_069311755.1 or WP_069311756.1 | -
Acetyl-CoA C-acetyltransferase | 2 Acetyl-CoA <=> Acetoacetyl-CoA + CoA | cytosol | 2.3.1.9 | WP_069311757.1 or WP_069312676.1 or WP_069313713.1 | -
3-hydroxyacyl-CoA dehydrogenase (acetoacetyl-CoA) | Acetoacetyl-CoA + H+ + NADH <=> (S)-3-Hydroxybutanoyl-CoA + NAD+ | cytosol | 1.1.1.35 | WP_069311755.1 or WP_069311756.1 | -
3-hydroxyacyl-CoA dehydrogenase (acetoacetyl-CoA) | (S)-3-Hydroxybutanoyl-CoA + NAD+ => Acetoacetyl-CoA + H+ + NADH | cytosol | 1.1.1.35 | WP_069311535.1 or WP_069311755.1 or WP_069311756.1 | -
Acetyl-CoA C-acyltransferase (butanoyl-CoA) (r) | Acetyl-CoA + Butanoyl-CoA <=> 3-Oxohexanoyl-CoA + CoA | cytosol | 2.3.1.9 | WP_069311757.1 or WP_069313713.1 | -
3-hydroxyacyl-CoA dehydrogenase (3-oxohexanoyl-CoA) | 3-Oxohexanoyl-CoA + H+ + NADH <=> (S)-3-Hydroxyhexanoyl-CoA + NAD+ | cytosol | 1.1.1.35 | WP_069311755.1 or WP_069311756.1 or WP_069313712.1 | -
3-hydroxyacyl-CoA dehydrogenase (3-oxohexanoyl-CoA) | (S)-3-Hydroxyhexanoyl-CoA + NAD+ => 3-Oxohexanoyl-CoA + H+ + NADH | cytosol | 1.1.1.35 | WP_069311535.1 or WP_069311755.1 or WP_069311756.1 | -
Acetyl-CoA C-acyltransferase (hexanoyl-CoA) (r) | Acetyl-CoA + Hexanoyl-CoA (n-C6:0CoA) <=> 3-Oxooctanoyl-CoA + CoA | cytosol | 2.3.1.9 | WP_069313713.1 | -
3-hydroxyacyl-CoA dehydrogenase (3-oxooctanoyl-CoA) | 3-Oxooctanoyl-CoA + H+ + NADH <=> (S)-3-Hydroxyoctanoyl-CoA + NAD+ | cytosol | 1.1.1.35 | WP_069311755.1 or WP_069311756.1 or WP_069313712.1 | -
3-hydroxyacyl-CoA dehydrogenase (3-oxooctanoyl-CoA) | (S)-3-Hydroxyoctanoyl-CoA + NAD+ => 3-Oxooctanoyl-CoA + H+ + NADH | cytosol | 1.1.1.35 | WP_069311535.1 or WP_069311755.1 or WP_069311756.1 | -
Acetyl-CoA C-acyltransferase (octanoyl-CoA) (r) | Acetyl-CoA + Octanoyl-CoA (n-C8:0CoA) <=> 3-Oxodecanoyl-CoA + CoA | cytosol | 2.3.1.9 | WP_069313713.1 | -
3-hydroxyacyl-CoA dehydrogenase (3-oxodecanoyl-CoA) | 3-Oxodecanoyl-CoA + H+ + NADH <=> (S)-3-Hydroxydecanoyl-CoA + NAD+ | cytosol | 1.1.1.35 | WP_069311755.1 or WP_069311756.1 or WP_069313712.1 | -
3-hydroxyacyl-CoA dehydratase (3-hydroxydecanoyl-CoA) | (S)-3-Hydroxydecanoyl-CoA <=> Trans-Dec-2-enoyl-CoA + H2O | cytosol | 4.2.1.74 | WP_069311755.1 or WP_069311756.1 | -
Acyl-CoA dehydrogenase (decanoyl-CoA) | Decanoyl-CoA (n-C10:0CoA) + FAD <=> Trans-Dec-2-enoyl-CoA + FADH2 | cytosol | 1.3.99.3 | WP_077216931.1 | -
3-hydroxyacyl-CoA dehydrogenase (3-oxodecanoyl-CoA) | (S)-3-Hydroxydecanoyl-CoA + NAD+ => 3-Oxodecanoyl-CoA + H+ + NADH | cytosol | 1.1.1.35 | WP_069311535.1 or WP_069311755.1 or WP_069311756.1 | -
Acetyl-CoA C-acyltransferase (decanoyl-CoA) (r) | 3-Oxododecanoyl-CoA + CoA => Acetyl-CoA + Decanoyl-CoA (n-C10:0CoA) | cytosol | 2.3.1.9 | WP_069313713.1 | -
Acetyl-CoA C-acyltransferase (dodecanoyl-CoA) (r) | Acetyl-CoA + Dodecanoyl-CoA (n-C12:0CoA) <=> 3-Oxotetradecanoyl-CoA + CoA | cytosol | 2.3.1.9 | WP_069313713.1 | -
3-hydroxyacyl-CoA dehydrogenase (3-oxotetradecanoyl-CoA) | 3-Oxotetradecanoyl-CoA + H+ + NADH <=> (S)-3-Hydroxytetradecanoyl-CoA + NAD+ | cytosol | 1.1.1.35 | WP_069311755.1 or WP_069311756.1 or WP_069313712.1 | -
3-hydroxyacyl-CoA dehydrogenase (3-oxotetradecanoyl-CoA) | (S)-3-Hydroxytetradecanoyl-CoA + NAD+ => 3-Oxotetradecanoyl-CoA + H+ + NADH | cytosol | 1.1.1.35 | WP_069311535.1 or WP_069311755.1 or WP_069311756.1 | -
Acetyl-CoA C-acyltransferase (tetradecanoyl-CoA) (r) | Acetyl-CoA + Tetradecanoyl-CoA (n-C14:0CoA) <=> 3-Oxohexadecanoyl-CoA + CoA | cytosol | 2.3.1.9 | WP_069313713.1 | -
3-hydroxyacyl-CoA dehydrogenase (3-oxohexadecanoyl-CoA) | 3-Oxohexadecanoyl-CoA + H+ + NADH <=> (S)-3-Hydroxyhexadecanoyl-CoA + NAD+ | cytosol | 1.1.1.35 | WP_069311755.1 or WP_069311756.1 or WP_069313712.1 | -
3-hydroxyacyl-CoA dehydrogenase (3-oxohexadecanoyl-CoA) | (S)-3-Hydroxyhexadecanoyl-CoA + NAD+ => 3-Oxohexadecanoyl-CoA + H+ + NADH | cytosol | 1.1.1.35 | WP_069311535.1 or WP_069311755.1 or WP_069311756.1 | -
Acetyl-CoA acyltransferase (hexadecanoyl-CoA), (r) | 3-Oxooctadecanoyl-CoA + CoA <=> Acetyl-CoA + Palmitoyl-CoA (n-C16:0CoA) | cytosol | - | - | -
Acetyl-CoA carboxylase | Acetyl-CoA + ATP + Bicarbonate => ADP + H+ + Malonyl-CoA + Phosphate | cytosol | 6.4.1.2 | - | -
Malonyl-CoA-ACP transacylase | Acyl carrier protein + Malonyl-CoA <=> CoA + Malonyl-[acyl-carrier protein] | cytosol | 2.3.1.86 | WP_069313336.1 or (WP_069313336.1 and WP_069313338.1) | -
Fatty acid biosynthesis (n-C12:0) | Acetoacetyl-ACP + 14 H+ + 4 Malonyl-[acyl-carrier protein] + 10 NADPH => 4 Acyl carrier protein + 4 CO2 + Dodecanoyl-ACP (n-C12:0ACP) + 5 H2O + 10 NADP+ | cytosol | - | WP_069311651.1 and WP_069313337.1 and WP_069313339.1 and WP_069313892.1 | -
Acetyl-CoA ACP transacylase | Acyl carrier protein + Acetyl-CoA <=> Acetyl-ACP + CoA | cytosol | 2.3.1.86 | WP_069312549.1 | -
Beta-ketoacyl-ACP synthase | Acetyl-ACP + H+ + Malonyl-[acyl-carrier protein] => Acyl carrier protein + Acetoacetyl-ACP + CO2 | cytosol | 2.3.1.86 | WP_069312549.1 or WP_069313339.1 | -
Fatty acid biosynthesis (n-C14:0) | Acetoacetyl-ACP + 17 H+ + 5 Malonyl-[acyl-carrier protein] + 12 NADPH => 5 Acyl carrier protein + 5 CO2 + 6 H2O + Myristoyl-ACP (n-C14:0ACP) + 12 NADP+ | cytosol | - | WP_069311651.1 and WP_069313337.1 and WP_069313339.1 and WP_069313892.1 | -
Fatty acid biosynthesis (n-C16:0) | Acetoacetyl-ACP + 20 H+ + 6 Malonyl-[acyl-carrier protein] + 14 NADPH => 6 Acyl carrier protein + 6 CO2 + 7 H2O + 14 NADP+ + Palmitoyl-ACP (n-C16:0ACP) | cytosol | - | WP_069311651.1 and WP_069313337.1 and WP_069313339.1 and WP_069313892.1 | -
3-hydroxy-myristoyl-ACP synthesis | Dodecanoyl-ACP (n-C12:0ACP) + 2 H+ + Malonyl-[acyl-carrier protein] + NADPH => (R)-3-Hydroxytetradecanoyl-[acyl-carrier protein] + Acyl carrier protein + CO2 + NADP+ | cytosol | - | WP_069313337.1 and WP_069313339.1 | -
Beta-ketoacyl-ACP synthase (2) | Acetyl-CoA + H+ + Malonyl-[acyl-carrier protein] => Acetoacetyl-ACP + CO2 + CoA | cytosol | 2.3.1.180 | WP_069312549.1 | -
Malonyl-ACP decarboxylase | H+ + Malonyl-[acyl-carrier protein] => Acetyl-ACP + CO2 | cytosol | 4.1.1.87 | WP_069312549.1 | -
3-hydroxyacyl-CoA dehydrogenase (3-oxododecanoyl-CoA) | 3-Oxododecanoyl-CoA + H+ + NADH <=> (S)-3-Hydroxydodecanoyl-CoA + NAD+ | cytosol | 1.1.1.35 | WP_069311755.1 or WP_069311756.1 or WP_069313712.1 | -
3-hydroxyacyl-CoA dehydrogenase (3-oxododecanoyl-CoA) | (S)-3-Hydroxydodecanoyl-CoA + NAD+ => 3-Oxododecanoyl-CoA + H+ + NADH | cytosol | 1.1.1.35 | WP_069311535.1 or WP_069311755.1 or WP_069311756.1 | -
3-hydroxyacyl-CoA dehydrogenase (3-oxooctadecanoyl-CoA), peroxisomal | 3-Oxooctadecanoyl-CoA + H+ + NADH <=> (S)-3-Hydroxyoctadecanoyl-CoA + NAD+ | cytosol | 1.1.1.35 | WP_069311755.1 or WP_069311756.1 | -
3-hydroxyacyl-CoA dehydrogenase (3-oxooctadecanoyl-CoA) | (S)-3-Hydroxyoctadecanoyl-CoA + NAD+ => 3-Oxooctadecanoyl-CoA + H+ + NADH | cytosol | 1.1.1.35 | WP_069311535.1 or WP_069311755.1 or WP_069311756.1 | -